CTP biosynthesis via de novo pathway in Thermosynechococcus sichuanensis E542

Class: Pyrimidine metabolism. Proteins placed by automatic annotation (unreviewed entries).

Sub-pathway: UDP from UMP (UMPK route)
Step 1 of 1: UMP kinase (EC 2.7.4.22). Genes: pyrH (D3A95_09090, A0A7D6ER78)
  UMP + ATP = UDP + ADP [RHEA:24400]

Sub-pathway: CTP from UDP
Step 2 of 2: CTP synthase (glutamine hydrolyzing) (EC 6.3.4.2). Genes: pyrG (D3A95_03515, A0A7D6IZF7)
  UTP + L-glutamine + ATP + H2O = CTP + L-glutamate + ADP + phosphate + 2 H(+) [RHEA:26426]
  UTP + NH4(+) + ATP = CTP + ADP + phosphate + 2 H(+) [RHEA:16597]
  L-glutamine + H2O = L-glutamate + NH4(+) [RHEA:15889]
